Purine synthesis in Pseudomonas oleovorans MOIL14HWK12
Subsystem of AGORA2 Pseudomonas oleovorans MOIL14HWK12, a genome-scale metabolic model of Pseudomonas oleovorans MOIL14HWK12, version 2.01. It holds 12 reactions and 12 genes.
Reactions are grouped by the subsystem they have in other AGORA2 strains.

1. adenylsuccinate lyase, EC 4.3.2.2
   N6-(1,2-Dicarboxyethyl)-AMP ⇌ AMP + Fumarate  (cytoplasm)
   Genes: g.206609.CDS.315 or g.206609.CDS.315
   Rhea 16856; KEGG R01083; MetaNetX MNXR95493

2. adenylosuccinate lyase, EC 4.3.2.2
   (S)-2-[5-Amino-1-(5-phospho-D-ribosyl)imidazole-4-carboxamido]succinate ⇌ 5-Amino-1-(5-Phospho-D-ribosyl)imidazole-4-carboxamide + Fumarate  (cytoplasm)
   Genes: g.206609.CDS.315 or g.206609.CDS.315
   MetaNetX MNXR95494

3. Phosphoribosylaminoimidazolecarboxamide Formyltransferase, EC 2.1.2.3
   10-Formyltetrahydrofolate + 5-Amino-1-(5-Phospho-D-ribosyl)imidazole-4-carboxamide ⇌ 5-Formamido-1-(5-phospho-D-ribosyl)imidazole-4-carboxamide + 5,6,7,8-Tetrahydrofolate  (cytoplasm)
   Genes: g.206609.CDS.3921 and g.206609.CDS.3921
   Rhea 22195; KEGG R04560; MetaNetX MNXR95639

4. IMP Cyclohydrolase, EC 2.1.2.3, 3.5.4.10
   H2O + IMP ⇌ 5-Formamido-1-(5-phospho-D-ribosyl)imidazole-4-carboxamide  (cytoplasm)
   Genes: g.206609.CDS.3921 and g.206609.CDS.3921
   Rhea 18448; KEGG R01127; MetaNetX MNXR100783

5. Glutamine Phosphoribosyldiphosphate Amidotransferase, EC 2.4.2.14
   L-glutamine + H2O + 5-Phospho-alpha-D-ribose 1-diphosphate → L-glutamate + Diphosphate + 5-Phospho-beta-D-ribosylamine  (cytoplasm)
   Genes: g.206609.CDS.1352 or g.206609.CDS.1758
   Rhea 14908; KEGG R01072; MetaNetX MNXR100287

6. phosphoribosylglycinamide synthetase, EC 6.3.4.13
   ATP + Glycine + 5-Phospho-beta-D-ribosylamine → ADP + N1-(5-Phospho-D-ribosyl)glycinamide + H+ + phosphate  (cytoplasm)
   Genes: g.206609.CDS.3594
   MetaNetX MNXR69784

7. phosphoribosylglycinamide formyltransferase, irreversible, EC 2.1.2.2
   10-Formyltetrahydrofolate + N1-(5-Phospho-D-ribosyl)glycinamide → N2-Formyl-N1-(5-phospho-D-ribosyl)glycinamide + H+ + 5,6,7,8-Tetrahydrofolate  (cytoplasm)
   Genes: g.206609.CDS.2938 or g.206609.CDS.2938
   MetaNetX MNXR2551

8. Phosphoribosylformylglycinamidine Synthase, EC 6.3.5.3
   ATP + N2-Formyl-N1-(5-phospho-D-ribosyl)glycinamide + L-glutamine + H2O → ADP + 2-(Formamido)-N1-(5-phospho-D-ribosyl)acetamidine + L-glutamate + H+ + phosphate  (cytoplasm)
   Genes: g.206609.CDS.4161 and unknown gene and g.206609.CDS.4161
   MetaNetX MNXR103165

9. phosphoribosylaminoimidazole synthase, EC 6.3.3.1
   ATP + 2-(Formamido)-N1-(5-phospho-D-ribosyl)acetamidine → ADP + 5-amino-1-(5-phospho-D-ribosyl)imidazole + 2 H+ + phosphate  (cytoplasm)
   Genes: g.206609.CDS.2059 or g.206609.CDS.2059
   MetaNetX MNXR103157

10. Phosphoribosylaminoimidazole carboxylase, EC 4.1.1.21
   5-amino-1-(5-phospho-D-ribosyl)imidazole + ATP + Bicarbonate → 5-amino-1-(5-phospho-D-ribosyl)imidazole-4-carboxylate + ADP + H+ + phosphate  (cytoplasm)
   Genes: g.206609.CDS.2184 and g.206609.CDS.2262
   MetaNetX MNXR79878

11. phosphoribosylaminoimidazolesuccinocarboxamide synthase, EC 6.3.2.6
   5-amino-1-(5-phospho-D-ribosyl)imidazole-4-carboxylate + L-aspartate + ATP → (S)-2-[5-Amino-1-(5-phospho-D-ribosyl)imidazole-4-carboxamido]succinate + ADP + H+ + phosphate  (cytoplasm)
   Genes: g.206609.CDS.4174 or g.206609.CDS.2059
   MetaNetX MNXR103158

12. GAR transformylase-T, EC 2.1.2.-
   ATP + Formate + N1-(5-Phospho-D-ribosyl)glycinamide → ADP + N2-Formyl-N1-(5-phospho-D-ribosyl)glycinamide + H+ + phosphate  (cytoplasm)
   Genes: g.206609.CDS.3431
   MetaNetX MNXR2552